Valine, leucine and isoleucine biosynthesis in unclassified Bacteroides (metagenomic species pangenome msp_0219)
Subsystem of Gut microbiome atlas model msp_0219, a genome-scale metabolic model of unclassified Bacteroides (metagenomic species pangenome msp_0219). It holds 14 reactions.
The model file names no subsystems; reactions are grouped by the subsystem or pathway that their identifiers have in BiGG, VMH, KEGG or MetaCyc, so a group may be only a fragment of its pathway.

reaction | equation | compartment | EC | gene rule | PMID
rxn00735 | NADH + CO2 + 2-Oxobutyrate ⇌ NAD + D-erythro-3-Methylmalate | cytosol | 1.1.1.85 | - | -
rxn02751 | H2O + Citraconate ⇌ D-erythro-3-Methylmalate | cytosol | - | - | -
L-Valine:pyruvate aminotransferase | Pyruvate + L-Valine ⇌ L-Alanine + 3-Methyl-2-oxobutanoate | cytosol | 2.6.1.66 | - | -
3-Carboxy-3-hydroxy-4-methylpentanoate 3-methyl-2-oxobutanoate-lyase | H2O + Acetyl-CoA + 3-Methyl-2-oxobutanoate → CoA + H+ + 2-Isopropylmalate | cytosol | 2.3.3.13, 4.1.3.12 | - | -
2-Isopropylmalate hydro-lyase | 2-Isopropylmalate ⇌ H2O + 2-Isopropylmaleate | cytosol | 4.2.1.33 | - | -
3-Isopropylmalate hydro-lyase | 3-Isopropylmalate ⇌ H2O + 2-Isopropylmaleate | cytosol | 4.2.1.33 | - | -
3-Isopropylmalate:NAD+ oxidoreductase | NAD + 3-Isopropylmalate ⇌ NADH + H+ + 2-isopropyl-3-oxosuccinate | cytosol | 1.1.1.85 | - | -
(R)-2,3-Dihydroxy-3-methylbutanoate:NADP+ oxidoreductase | NADPH + H+ + 2-Oxo-3-hydroxyisovalerate → NADP + 2,3-Dihydroxy-isovalerate | cytosol | 1.1.1.86 | - | -
rxn05109 | H2O + Pyruvate + Acetyl-CoA → CoA + H+ + D-Citramalate | cytosol | 2.3.3.-, 2.3.1.182 | - | -
(R)-2-Methylmalate hydro-lyase | D-Citramalate ⇌ H2O + Citraconate | cytosol | 4.2.1.35 | - | -
2-aceto-2-hydroxybutanoate synthase | Pyruvate + H+ + 2-Oxobutyrate → CO2 + 2-Aceto-2-hydroxybutanoate | cytosol | 4.1.3.18 | - | -
(S)-2-Aceto-2-hydroxybutanoate:NADP+ oxidoreductase (isomerizing) | 2-Aceto-2-hydroxybutanoate ⇌ (R)-3-Hydroxy-3-methyl-2-oxopentanoate | cytosol | 1.1.1.86, 5.4.99.3 | - | -
(R)-2,3-Dihydroxy-3-methylpentanoate:NADP+ oxidoreductase | NADPH + H+ + (R)-3-Hydroxy-3-methyl-2-oxopentanoate → NADP + 2,3-Dihydroxy-3-methylvalerate | cytosol | 1.1.1.86 | - | -
(R)-2,3-Dihydroxy-3-methylpentanoate hydro-lyase | 2,3-Dihydroxy-3-methylvalerate → H2O + 3MOP | cytosol | 4.2.1.9 | - | -